One subsystem of EMBL GEMs Desulfovibrio hydrothermalis AM13 DSM 14728, a genome-scale metabolic model of Desulfovibrio hydrothermalis AM13 DSM 14728: 19 reactions and 32 genes.
The model file names no subsystems; reactions are grouped by the subsystem or pathway that their identifiers have in BiGG, VMH, KEGG or MetaCyc, so a group may be only a fragment of its pathway.

reaction | equation | compartment | EC | gene rule | PMID
Enolase | D-Glycerate 2-phosphate <-> H2O + Phosphoenolpyruvate | cytosol | 4.2.1.11 | WP_015335976.1 | -
Pyruvate kinase | ADP + H+ + Phosphoenolpyruvate -> ATP + Pyruvate | cytosol | 2.7.1.40 | WP_015334642.1 or WP_027177358.1 | -
L-lactate dehydrogenase | L-Lactate + NAD+ <-> H+ + NADH + Pyruvate | cytosol | 1.1.1.27 | WP_015337677.1 | -
Phosphoenolpyruvate synthase | ATP + H2O + Pyruvate -> AMP + 2 H+ + Phosphoenolpyruvate + Phosphate | cytosol | 2.7.9.2 | WP_015336328.1 or WP_015337077.1 | -
Fructose-bisphosphate aldolase | D-Fructose 1,6-bisphosphate <-> Dihydroxyacetone phosphate + Glyceraldehyde 3-phosphate | cytosol | 4.1.2.13 | WP_015336428.1 or WP_015337226.1 or WP_015337821.1 | -
Triose-phosphate isomerase | Dihydroxyacetone phosphate <-> Glyceraldehyde 3-phosphate | cytosol | 5.3.1.1 | WP_015337183.1 or WP_015337184.1 | -
Glyceraldehyde-3-phosphate dehydrogenase | Glyceraldehyde 3-phosphate + NAD+ + Phosphate <-> 3-Phospho-D-glyceroyl phosphate + H+ + NADH | cytosol | 1.2.1.59 | WP_015335706.1 | -
Glyceraldehyde-3-phosphate dehydrogenase (NAD(P)+) (phosphorylating) | 3-Phospho-D-glyceroyl phosphate + H+ + NADPH -> Glyceraldehyde 3-phosphate + NADP+ + Phosphate | cytosol | 1.2.1.59 | WP_015337819.1 | -
Phosphoglycerate kinase | 3-Phospho-D-glycerate + ATP <-> 3-Phospho-D-glyceroyl phosphate + ADP | cytosol | 2.7.2.3 | WP_015337184.1 or WP_015337822.1 | -
Fructose-bisphosphatase | D-Fructose 1,6-bisphosphate + H2O -> D-Fructose 6-phosphate + Phosphate | cytosol | 3.1.3.11 | WP_015335877.1 or WP_015336992.1 | -
Glucose-6-phosphate isomerase | D-Glucose 6-phosphate <-> D-Fructose 6-phosphate | cytosol | 5.3.1.9 | WP_015335689.1 | -
Glycine-cleavage complex | NAD+ + Dihydrolipolprotein -> H+ + NADH + Lipoylprotein | cytosol | 1.8.1.4 | WP_015337462.1 | -
Hexokinase (D-glucose:ATP) | ATP + D-Glucose -> ADP + D-Glucose 6-phosphate + H+ | cytosol | 2.7.1.2 | WP_015336010.1 or WP_015337463.1 | -
Phosphoglycerate mutase | D-Glycerate 2-phosphate <-> 3-Phospho-D-glycerate | cytosol | 5.4.2.12 | WP_015335338.1 or WP_015336413.1 or WP_015337199.1 or WP_015337300.1 or WP_015337446.1 | -
1,4-alpha-glucan branching enzyme (glycogen -> bglycogen) | Glycogen -> Branching glycogen | cytosol | 2.4.1.18 | WP_015336530.1 | -
Glycogen phosphorylase | Branching glycogen + Phosphate -> D-Glucose 1-phosphate | cytosol | 2.4.1.1 | WP_015335304.1 or WP_015337960.1 | -
Glucose-1-phosphate adenylyltransferase | ATP + D-Glucose 1-phosphate + H+ -> ADPglucose + Diphosphate | cytosol | 2.7.7.27 | WP_015337059.1 | -
Glycogen synthase (ADPGlc) | ADPglucose -> ADP + Glycogen + H+ | cytosol | 2.4.1.21 | WP_015335589.1 or WP_015336528.1 | -
Glycogen phosphorylase | Glycogen + Phosphate -> D-Glucose 1-phosphate | cytosol | - | WP_015335304.1 or WP_015336530.1 or WP_015336910.1 or WP_015337960.1 | -

Subsystem: Glycolysis / Gluconeogenesis